Organism: Staphylococcus saprophyticus subsp. saprophyticus ATCC 15305 = NCTC 7292. Proteins placed by automatic annotation (unreviewed entries).

Member: carnitine 3-dehydrogenase (EC 1.1.1.108). Genes: SSP0449 (Q4A024)
  carnitine + NAD(+) = 3-dehydrocarnitine + NADH + H(+) [RHEA:19265]

Pathway: carnitine metabolism (amine and polyamine metabolism) in Staphylococcus saprophyticus subsp. saprophyticus ATCC 15305 = NCTC 7292.
